Glycerolipid metabolism - Liquorilactobacillus nagelii
KEGG pathway lng00561
Organism: Liquorilactobacillus nagelii (Prokaryotes > Bacteria > Bacilli > Liquorilactobacillus)
The steps and any description are KEGG's general ones. This genome's genes are matched to them by orthology.
Class: Metabolism > Lipid metabolism

Reactions
- 1-Acyl-sn-glycerol 3-phosphate => Phosphatidate. Phosphatidate + CoA <=> 1-Acyl-sn-glycerol 3-phosphate + Acyl-CoA (R02241, EC 2.3.1.51). Catalysed by 1-acyl-sn-glycerol-3-phosphate acyltransferase: BSQ50_06655.
- Glycerol => sn-Glycerol 3-phosphate. ATP + Glycerol <=> ADP + sn-Glycerol 3-phosphate (R00847, EC 2.7.1.30). Catalysed by glycerol kinase: BSQ50_00530.
- Acyl phosphate + sn-Glycerol 3-phosphate => 1-Acyl-sn-glycerol 3-phosphate. Acyl phosphate + sn-Glycerol 3-phosphate <=> 1-Acyl-sn-glycerol 3-phosphate + Orthophosphate (R12241, EC 2.3.1.275). Catalysed by acyl phosphate:glycerol-3-phosphate acyltransferase: BSQ50_06120.
- 1,2-Diacyl-sn-glycerol => Phosphatidate. ATP + 1,2-Diacyl-sn-glycerol <=> ADP + Phosphatidate (R02240, EC 2.7.1.107). Catalysed by diacylglycerol kinase (ATP): BSQ50_00650, BSQ50_01565.
- Diglucosyldiacylglycerol => Glycerophosphoglycoglycerolipid. Phosphatidylglycerol + Diglucosyldiacylglycerol <=> 1,2-Diacyl-sn-glycerol + Glycerophosphoglycoglycerolipid (R05081, EC 2.7.8.20). Catalysed by lipoteichoic acid synthase: BSQ50_03170, BSQ50_07970.
- 1,2-Diacyl-sn-glycerol => 1,2-Diacyl-3-alpha-D-glucosyl-sn-glycerol. UDP-glucose + 1,2-Diacyl-sn-glycerol <=> UDP + 1,2-Diacyl-3-alpha-D-glucosyl-sn-glycerol (R10850, EC 2.4.1.337). Catalysed by 1,2-diacylglycerol 3-alpha-glucosyltransferase: BSQ50_07990.
- alpha-Kojibiosyldiacylglycerol => Glycerophosphoglycoglycerolipid. Phosphatidylglycerol + alpha-Kojibiosyldiacylglycerol <=> 1,2-Diacyl-sn-glycerol + Glycerophosphoglycoglycerolipid (R10849, EC 2.7.8.20). Catalysed by lipoteichoic acid synthase: BSQ50_03170, BSQ50_07970.
- Glycerone => Glycerone phosphate. Phosphoenolpyruvate + Glycerone <=> Pyruvate + Glycerone phosphate (R01012, EC 2.7.1.121). Catalysed by phosphoenolpyruvate---glycerone phosphotransferase subunit DhaK: BSQ50_05740; phosphoenolpyruvate---glycerone phosphotransferase subunit DhaL: BSQ50_05745; phosphoenolpyruvate---glycerone phosphotransferase subunit DhaM: BSQ50_05750.
- D-Glycerate => 2-Phospho-D-glycerate. D-Glycerate + ATP <=> 2-Phospho-D-glycerate + ADP (R08572, EC 2.7.1.165). Catalysed by glycerate 2-kinase: BSQ50_03455.
- 3-Hydroxypropanal => Propane-1,3-diol. Propane-1,3-diol + NAD+ <=> 3-Hydroxypropanal + NADH + H+ (R03119, EC 1.1.1.202). Catalysed by 1,3-propanediol dehydrogenase: BSQ50_04605.
- Acyl-[acyl-carrier protein] => Acyl phosphate. Acyl-[acyl-carrier protein] + Orthophosphate <=> Acyl phosphate + Acyl-carrier protein (R12240, EC 2.3.1.274). Catalysed by phosphate acyltransferase: BSQ50_07215.
